One subsystem of Path2Models BMID000000141329, a genome-scale metabolic model of Nectria haematococca (strain 77-13-4 / ATCC MYA-4622 / FGSC 9596 / MPVI): 4 reactions and 15 genes.
The model assigns no subsystems; reactions are grouped by the KEGG pathway of their KEGG reaction, so a group may be only a fragment of its pathway. Arrows are two-way because the pipeline did not curate directions.

1. L-Phenylalanine:2-oxoglutarate aminotransferase, EC 2.6.1.1, 2.6.1.24, 2.6.1.42, 2.6.1.5, 2.6.1.57, 2.6.1.58, 2.6.1.60, 2.6.1.7, 2.6.1.9
   2-oxoglutarate + L-phenylalanine <=> keto-phenylpyruvate + L-glutamate  (intracellular)
   Genes: NECHADRAFT_51829 or NECHADRAFT_74483 or NECHADRAFT_66637 or NECHADRAFT_58177 or NECHADRAFT_80162

2. L-phenylalanine:pyruvate aminotransferase, EC 2.6.1.58
   pyruvate + L-phenylalanine <=> keto-phenylpyruvate + L-alanine zwitterion  (intracellular)
   Genes: NECHADRAFT_51829 or NECHADRAFT_58177 or NECHADRAFT_66637 or NECHADRAFT_74483 or NECHADRAFT_80162

3. primary-amine oxidase, EC 1.4.3.21, 1.4.3.6
   H(+) + NH4(+) + 1-methylpyrrolinium + hydrogen peroxide <=> H(+) + N-methylputrescinium(2+) + dioxygen  (intracellular)
   Genes: NECHADRAFT_104867 or NECHADRAFT_34648 or NECHADRAFT_55285 or NECHADRAFT_63123 or NECHADRAFT_66020 or NECHADRAFT_72647 or NECHADRAFT_72998 or NECHADRAFT_78479 or NECHADRAFT_84204 or NECHADRAFT_94780

4. primary-amine oxidase, EC 1.4.3.21
   H(+) + H2O + dioxygen + cadaverine <=> H(+) + NH4(+) + hydrogen peroxide + 5-aminopentanal  (intracellular)
   Genes: NECHADRAFT_104867 or NECHADRAFT_34648 or NECHADRAFT_55285 or NECHADRAFT_63123 or NECHADRAFT_66020 or NECHADRAFT_72647 or NECHADRAFT_72998 or NECHADRAFT_78479 or NECHADRAFT_84204 or NECHADRAFT_94780

Genes: NECHADRAFT_51829, NECHADRAFT_74483, NECHADRAFT_66637, NECHADRAFT_58177, NECHADRAFT_80162, NECHADRAFT_104867, NECHADRAFT_34648, NECHADRAFT_55285, NECHADRAFT_63123, NECHADRAFT_66020, NECHADRAFT_72647, NECHADRAFT_72998, NECHADRAFT_78479, NECHADRAFT_84204, NECHADRAFT_94780

Subsystem: Tropane, piperidine and pyridine alkaloid biosynthesis